Fatty Acid Degradation in Methyloligella halotolerans VKM B 2706
Subsystem of EMBL GEMs Methyloligella halotolerans VKM B 2706, a genome-scale metabolic model of Methyloligella halotolerans VKM B 2706. It holds 3 reactions and 4 genes.
The model file names no subsystems; reactions are grouped by the subsystem or pathway that their identifiers have in BiGG, VMH, KEGG or MetaCyc, so a group may be only a fragment of its pathway.

1. Acyl-CoA dehydrogenase (butanoyl-CoA), EC 1.3.99.2
   Crotonoyl-CoA + H+ + Nicotinamide adenine dinucleotide - reduced -> Butanoyl-CoA + Nicotinamide adenine dinucleotide  (cytosol)
   Genes: WP_069094748.1

2. Acyl-CoA dehydrogenase (hexanoyl-CoA), EC 1.3.1.44
   H+ + Trans-Hex-2-enoyl-CoA + Nicotinamide adenine dinucleotide - reduced -> Hexanoyl-CoA (n-C6:0CoA) + Nicotinamide adenine dinucleotide  (cytosol)
   Genes: WP_069094748.1 or WP_083226404.1

3. Fatty acid  CoA ligase  tetradecanoate
   ATP + Coenzyme A + Tetradecanoate (n-C14:0) -> AMP + Diphosphate + Tetradecanoyl-CoA (n-C14:0CoA)  (cytosol)
   Genes: WP_069094752.1 or WP_083226403.1